Myo-inositol biosynthesis in Lachancea nothofagi CBS 11611

Class: Polyol metabolism. Proteins placed by automatic annotation (unreviewed entries).

Sub-pathway: myo-inositol from D-glucose 6-phosphate
Step 2 of 2: inositol-phosphate phosphatase (EC 3.1.3.25). Genes: LANO_0H10088G (A0A1G4KLW0), LANO_0H10264G (A0A1G4KM56)
  a myo-inositol phosphate + H2O = myo-inositol + phosphate [RHEA:24056]
